One subsystem of Gut microbiome atlas model msp_0807, a genome-scale metabolic model of unclassified Clostridiales 4 (metagenomic species pangenome msp_0807): 3 reactions.
The model file names no subsystems; reactions are grouped by the subsystem or pathway that their identifiers have in BiGG, VMH, KEGG or MetaCyc, so a group may be only a fragment of its pathway.

1. Phosphoenolpyruvate 2,3-phosphonomutase, EC 5.4.2.9
   Phosphoenolpyruvate => H+ + 3-Phosphonopyruvate  (cytosol)

2. (2-Aminoethyl)phosphonate:pyruvate aminotransferase, EC 2.6.1.37
   Pyruvate + Ciliatine <=> L-Alanine + Phosphonoacetaldehyde  (cytosol)

3. acetyl-CoA:demethylphosphinothricin N-acetyltransferase, EC 2.3.1.-, 2.3.1.183
   Acetyl-CoA + Demethylphosphinothricin <=> CoA + N-Adpt  (cytosol)

Subsystem: Phosphonate and phosphinate metabolism